Porphyrin metabolism - Neobacillus novalis
KEGG pathway nnv00860
Organism: Neobacillus novalis (Prokaryotes > Bacteria > Bacilli > Neobacillus)
Genes are placed on KEGG's reference pathway by orthology. The organism may not use every step.
Class: Metabolism > Metabolism of cofactors and vitamins

## Heme biosynthesis, bacteria, glutamyl-tRNA => coproporphyrin III => heme (module M00926, complete in this genome)
1. L-Glutamyl-tRNA(Glu) => (S)-4-Amino-5-oxopentanoate. L-Glutamyl-tRNA(Glu) + NADPH + H+ <=> (S)-4-Amino-5-oxopentanoate + tRNA(Glu) + NADP+ (R04109, EC 1.2.1.70). Catalysed by glutamyl-tRNA reductase: hemA (QNH39_19940).
2. (S)-4-Amino-5-oxopentanoate => 5-Aminolevulinate. 5-Aminolevulinate <=> (S)-4-Amino-5-oxopentanoate (R02272, EC 5.4.3.8). Catalysed by glutamate-1-semialdehyde 2,1-aminomutase: hemL (QNH39_19915), QNH39_06830.
3. 5-Aminolevulinate => Porphobilinogen. 2 5-Aminolevulinate <=> Porphobilinogen + 2 H2O (R00036, EC 4.2.1.24). Catalysed by porphobilinogen synthase: hemB (QNH39_19920).
4. Porphobilinogen => Hydroxymethylbilane. 4 Porphobilinogen + H2O <=> Hydroxymethylbilane + 4 Ammonia (R00084, EC 2.5.1.61). Catalysed by hydroxymethylbilane synthase: hemC (QNH39_19930).
5. Hydroxymethylbilane => Uroporphyrinogen III. Hydroxymethylbilane <=> Uroporphyrinogen III + H2O (R03165, EC 4.2.1.75). Catalysed by uroporphyrinogen-III synthase: QNH39_19925; uroporphyrinogen III methyltransferase / synthase: cobA (QNH39_02450).
6. Uroporphyrinogen III => Coproporphyrinogen III. Uroporphyrinogen III <=> Coproporphyrinogen III + 4 CO2 (R03197, EC 4.1.1.37). Catalysed by uroporphyrinogen decarboxylase: hemE (QNH39_07580).
7. Coproporphyrinogen III => Coproporphyrin III. Coproporphyrinogen III + 3 Oxygen <=> Coproporphyrin III + 3 Hydrogen peroxide (R04178, EC 1.3.3.15). Catalysed by protoporphyrinogen/coproporphyrinogen III oxidase: hemY (QNH39_07590).
8. Coproporphyrin III => Fe-coproporphyrin III. Fe-coproporphyrin III + 2 H+ <=> Coproporphyrin III + Fe2+ (R11329, EC 4.99.1.9). Catalysed by protoporphyrin/coproporphyrin ferrochelatase: hemH (QNH39_07585).
9. Fe-coproporphyrin III => Heme. Fe-coproporphyrin III + 2 Hydrogen peroxide <=> Heme + 2 CO2 + 4 H2O (R11522, EC 1.3.98.5). Catalysed by hydrogen peroxide-dependent heme synthase: QNH39_27260.

## Siroheme biosynthesis, glutamyl-tRNA => siroheme (module M00846, complete in this genome)
1. L-Glutamyl-tRNA(Glu) => (S)-4-Amino-5-oxopentanoate. Reaction R04109 (hemA), as in step 1 of module M00926.
2. (S)-4-Amino-5-oxopentanoate => 5-Aminolevulinate. Reaction R02272 (hemL, QNH39_06830), as in step 2 of module M00926.
3. 5-Aminolevulinate => Porphobilinogen. Reaction R00036 (hemB), as in step 3 of module M00926.
4. Porphobilinogen => Hydroxymethylbilane. Reaction R00084 (hemC), as in step 4 of module M00926.
5. Hydroxymethylbilane => Uroporphyrinogen III. Reaction R03165 (QNH39_19925, cobA), as in step 5 of module M00926.
6. Uroporphyrinogen III => Precorrin 2. 2 S-Adenosyl-L-methionine + Uroporphyrinogen III <=> 2 S-Adenosyl-L-homocysteine + Precorrin 2 (R03194, EC 2.1.1.107). Catalysed by uroporphyrin-III C-methyltransferase: cobA (QNH39_11910); uroporphyrinogen III methyltransferase / synthase: cobA.
7. Precorrin 2 => Sirohydrochlorin. Precorrin 2 + NAD+ <=> Sirohydrochlorin + NADH + H+ (R03947, EC 1.3.1.76). Catalysed by precorrin-2 dehydrogenase: QNH39_02460.
8. Sirohydrochlorin => Siroheme. Siroheme + 2 H+ <=> Fe2+ + Sirohydrochlorin (R02864, EC 4.99.1.4). Catalysed by sirohydrochlorin ferrochelatase: QNH39_11915, QNH39_02455.

## Heme biosynthesis, plants and bacteria, glutamate => heme (module M00121, partly present)
1. L-Glutamate => L-Glutamyl-tRNA(Glu). Reaction R05578. No gene is listed for this step.
2. L-Glutamyl-tRNA(Glu) => (S)-4-Amino-5-oxopentanoate. Reaction R04109 (hemA), as in step 1 of module M00926.
3. (S)-4-Amino-5-oxopentanoate => 5-Aminolevulinate. Reaction R02272 (hemL, QNH39_06830), as in step 2 of module M00926.
4. 5-Aminolevulinate => Porphobilinogen. Reaction R00036 (hemB), as in step 3 of module M00926.
5. Porphobilinogen => Hydroxymethylbilane. Reaction R00084 (hemC), as in step 4 of module M00926.
6. Hydroxymethylbilane => Uroporphyrinogen III. Reaction R03165 (QNH39_19925, cobA), as in step 5 of module M00926.
7. Uroporphyrinogen III => Coproporphyrinogen III. Reaction R03197 (hemE), as in step 6 of module M00926.
8. Coproporphyrinogen III => Protoporphyrinogen IX. Coproporphyrinogen III + 2 S-Adenosyl-L-methionine <=> Protoporphyrinogen IX + 2 CO2 + 2 L-Methionine + 2 5'-Deoxyadenosine (R06895, EC 1.3.98.3). Catalysed by oxygen-independent coproporphyrinogen III oxidase: QNH39_07465, hemW (QNH39_19280).
9. Protoporphyrinogen IX => Protoporphyrin. Protoporphyrinogen IX + 3 Oxygen <=> Protoporphyrin + 3 Hydrogen peroxide (R03222, EC 1.3.3.4). Catalysed by protoporphyrinogen/coproporphyrinogen III oxidase: hemY. Alternatively: Protoporphyrinogen IX + 3 Quinone <=> Protoporphyrin + 3 Hydroquinone (R09489, EC 1.3.5.3). Catalysed by menaquinone-dependent protoporphyrinogen oxidase: QNH39_11585.
10. Protoporphyrin => Heme. Protoporphyrin + Fe2+ <=> Heme + 2 H+ (R00310, EC 4.98.1.1). Catalysed by protoporphyrin/coproporphyrin ferrochelatase: hemH.

## Cobalamin biosynthesis, cobyrinate a,c-diamide => cobalamin (module M00122, partly present)
1. Cob(II)yrinate a,c diamide => Adenosyl cobyrinate a,c diamide. 2 ATP + 2 Cob(II)yrinate a,c diamide + [Reduced NADPH---hemoprotein reductase] <=> 2 Triphosphate + 2 Adenosyl cobyrinate a,c diamide + [Oxidized NADPH---hemoprotein reductase] (R12184, EC 2.5.1.17). Catalysed by cob(I)alamin adenosyltransferase: QNH39_06860; cob(I)alamin adenosyltransferase: QNH39_14565.
2. Adenosyl cobyrinate a,c diamide => Adenosyl cobyrinate hexaamide. Adenosyl cobyrinate a,c diamide + 4 L-Glutamine + 4 ATP + 4 H2O <=> Adenosyl cobyrinate hexaamide + 4 L-Glutamate + 4 Orthophosphate + 4 ADP (R05225, EC 6.3.5.10). Catalysed by adenosylcobyric acid synthase: QNH39_14560.
3. Adenosyl cobyrinate hexaamide => Adenosyl cobinamide. ATP + Adenosyl cobyrinate hexaamide + (R)-1-Aminopropan-2-ol <=> ADP + Orthophosphate + Adenosyl cobinamide (R07302, EC 6.3.1.10). Catalysed by adenosylcobinamide-phosphate synthase: cbiB (QNH39_14555).
4. Adenosyl cobinamide => Adenosyl cobinamide phosphate. Adenosyl cobinamide + ATP <=> Adenosyl cobinamide phosphate + ADP (R05221, EC 2.7.1.156). Catalysed by adenosylcobinamide kinase / adenosylcobinamide-phosphate guanylyltransferase: QNH39_14530, QNH39_14545. Alternatively: Adenosyl cobinamide + GTP <=> Adenosyl cobinamide phosphate + GDP (R06558, EC 2.7.1.156). Catalysed by adenosylcobinamide kinase / adenosylcobinamide-phosphate guanylyltransferase: QNH39_14530, QNH39_14545.
- Alternative to steps 3-4: Adenosyl cobyrinate hexaamide => Adenosyl cobinamide phosphate. Adenosyl cobyrinate hexaamide + D-1-Aminopropan-2-ol O-phosphate + ATP <=> Adenosyl cobinamide phosphate + ADP + Orthophosphate (R06529, EC 6.3.1.10). Catalysed by adenosylcobinamide-phosphate synthase: cbiB.
5. Adenosyl cobinamide phosphate => Adenosine-GDP-cobinamide. Adenosyl cobinamide phosphate + GTP <=> Adenosine-GDP-cobinamide + Diphosphate (R05222, EC 2.7.7.62). Catalysed by adenosylcobinamide kinase / adenosylcobinamide-phosphate guanylyltransferase: QNH39_14530, QNH39_14545.
6. New starting compound: Dimethylbenzimidazole => N1-(5-Phospho-alpha-D-ribosyl)-5,6-dimethylbenzimidazole. Nicotinate D-ribonucleotide + Dimethylbenzimidazole <=> Nicotinate + N1-(5-Phospho-alpha-D-ribosyl)-5,6-dimethylbenzimidazole + H+ (R04148, EC 2.4.2.21). Catalysed by nicotinate-nucleotide--dimethylbenzimidazole phosphoribosyltransferase: cobT (QNH39_14570).
7. N1-(5-Phospho-alpha-D-ribosyl)-5,6-dimethylbenzimidazole => alpha-Ribazole. Reaction R04594. No gene is listed for this step.
8. Adenosine-GDP-cobinamide + alpha-Ribazole => Cobamide coenzyme. Cobamide coenzyme + GMP <=> Adenosine-GDP-cobinamide + alpha-Ribazole (R05223, EC 2.7.8.26). Catalysed by adenosylcobinamide-GDP ribazoletransferase: cobS (QNH39_14540).

## Further reactions
- Cobyrinate => Cob(II)yrinate a,c diamide. Cobyrinate + 2 L-Glutamine + 2 ATP + 2 H2O <=> Cob(II)yrinate a,c diamide + 2 L-Glutamate + 2 ADP + 2 Orthophosphate (R05815, EC 6.3.5.11). Catalysed by cobyrinic acid a,c-diamide synthase: QNH39_14575.
- Hydrogenobyrinate => Hydrogenobyrinate a,c diamide. Hydrogenobyrinate + 2 L-Glutamine + 2 ATP + 2 H2O <=> Hydrogenobyrinate a,c diamide + 2 Orthophosphate + 2 L-Glutamate + 2 ADP (R05224, EC 6.3.5.9). Catalysed by cobyrinic acid a,c-diamide synthase: QNH39_14575.
- Fe-coproporphyrin III => Heme. Fe-coproporphyrin III + 2 S-Adenosyl-L-methionine <=> Heme + 2 CO2 + 2 5'-Deoxyadenosine + 2 L-Methionine (R12002, EC 1.3.98.6). Catalysed by AdoMet-dependent heme synthase: QNH39_11035, QNH39_07845.
- Cob(I)yrinate a,c diamide => Adenosyl cobyrinate a,c diamide. Cob(I)yrinate a,c diamide + ATP <=> Adenosyl cobyrinate a,c diamide + Triphosphate (R05220, EC 2.5.1.17). Catalysed by cob(I)alamin adenosyltransferase: QNH39_06860; cob(I)alamin adenosyltransferase: QNH39_14565.
- Uroporphyrinogen I => Coproporphyrinogen I. Uroporphyrinogen I <=> Coproporphyrinogen I + 4 CO2 (R04972, EC 4.1.1.37). Catalysed by uroporphyrinogen decarboxylase: hemE.
- Heme => Heme O. Heme + H2O + trans,trans-Farnesyl diphosphate <=> Heme O + Diphosphate (R07411, EC 2.5.1.141). Catalysed by heme o synthase: cyoE (QNH39_15685), cyoE (QNH39_08990).
- Heme O => Heme A. Heme O + H2O + 2 Acceptor <=> Heme A + 2 Reduced acceptor (R07412, EC 1.17.99.9). Catalysed by heme a synthase: QNH39_08985.
- Cob(I)alamin => Cobamide coenzyme. ATP + Cob(I)alamin <=> Triphosphate + Cobamide coenzyme (R01492, EC 2.5.1.17). Catalysed by cob(I)alamin adenosyltransferase: QNH39_06860; cob(I)alamin adenosyltransferase: QNH39_14565.
- Cobinamide => Adenosyl cobinamide. ATP + Cobinamide <=> Triphosphate + Adenosyl cobinamide (R07268, EC 2.5.1.17). Catalysed by cob(I)alamin adenosyltransferase: QNH39_06860; cob(I)alamin adenosyltransferase: QNH39_14565.

## Modules complete in this genome
- Siroheme biosynthesis, glutamyl-tRNA => siroheme (M00846)
- Heme biosynthesis, bacteria, glutamyl-tRNA => coproporphyrin III => heme (M00926)
